Tetrahydrofolate biosynthesis in Caballeronia arvi

Class: Cofactor biosynthesis. Proteins placed by automatic annotation (unreviewed entries).

Sub-pathway: 7,8-dihydrofolate from 2-amino-4-hydroxy-6-hydroxymethyl-7,8-dihydropteridine diphosphate and 4-aminobenzoate
Step 2 of 2: tetrahydrofolate synthase (EC 6.3.2.17); dihydrofolate synthase (EC 6.3.2.12). Genes: AWB74_00584 (A0A158FED2)
  (6S)-5,6,7,8-tetrahydrofolyl-(gamma-L-Glu)(n) + L-glutamate + ATP = (6S)-5,6,7,8-tetrahydrofolyl-(gamma-L-Glu)(n+1) + ADP + phosphate + H(+) [RHEA:10580]
  7,8-dihydropteroate + L-glutamate + ATP = 7,8-dihydrofolate + ADP + phosphate + H(+) [RHEA:23584]
  (6R)-5,10-methylenetetrahydrofolyl-(gamma-L-Glu)(n) + L-glutamate + ATP = (6R)-5,10-methylenetetrahydrofolyl-(gamma-L-Glu)(n+1) + ADP + phosphate + H(+) [RHEA:51912]
  10-formyltetrahydrofolyl-(gamma-L-Glu)(n) + L-glutamate + ATP = 10-formyltetrahydrofolyl-(gamma-L-Glu)(n+1) + ADP + phosphate + H(+) [RHEA:51904]

Sub-pathway: 5,6,7,8-tetrahydrofolate from 7,8-dihydrofolate
Step 1 of 1: dihydrofolate reductase (EC 1.5.1.3). Genes: AWB74_04654 (A0A158K120)
  (6S)-5,6,7,8-tetrahydrofolate + NADP(+) = 7,8-dihydrofolate + NADPH + H(+) [RHEA:15009]

Not placed at a step:
Other members. Genes: AWB74_03436 (A0A158J5W8)
